Pathway: Steroid biosynthesis - Nannochloropsis gaditana
KEGG pathway ngd00100
Organism: Nannochloropsis gaditana (Eukaryotes > Protists > Stramenopiles > Eustigmatophytes)
The steps and any description are KEGG's general ones. This genome's genes are matched to them by orthology.
Class: Metabolism > Lipid metabolism

## Reactions
* Obtusifoliol => 4alpha-Methyl-5alpha-ergosta-8,14,24(28)-trien-3beta-ol. Obtusifoliol + 3 [Reduced NADPH---hemoprotein reductase] + 3 Oxygen <=> 4alpha-Methyl-5alpha-ergosta-8,14,24(28)-trien-3beta-ol + Formate + 3 [Oxidized NADPH---hemoprotein reductase] + 4 H2O (R05731, EC 1.14.14.154). Catalysed by sterol 14alpha-demethylase: CYP51 (NGA_0373320), CYP51 (NGA_0373310).
* Lanosterol => 4,4-Dimethyl-5alpha-cholesta-8,14,24-trien-3beta-ol. Lanosterol + 3 [Reduced NADPH---hemoprotein reductase] + 3 Oxygen <=> 4,4-Dimethyl-5alpha-cholesta-8,14,24-trien-3beta-ol + Formate + 3 [Oxidized NADPH---hemoprotein reductase] + 4 H2O (R05640, EC 1.14.14.154). Catalysed by sterol 14alpha-demethylase: CYP51.
* Lanosterol => 4,4-Dimethyl-5alpha-cholesta-8,14,24-trien-3beta-ol. Lanosterol + 6 Reduced ferredoxin + 6 H+ + 3 Oxygen <=> 4,4-Dimethyl-5alpha-cholesta-8,14,24-trien-3beta-ol + Formate + 6 Oxidized ferredoxin + 4 H2O (R12323, EC 1.14.15.36). Catalysed by sterol 14alpha-demethylase: CYP51.
